Arginine and proline metabolism in Tetrasphaera japonica T1 X7
Subsystem of EMBL GEMs Tetrasphaera japonica T1 X7, a genome-scale metabolic model of Tetrasphaera japonica T1 X7. It holds 27 reactions and 36 genes.
The model file names no subsystems; reactions are grouped by the subsystem or pathway that their identifiers have in BiGG, VMH, KEGG or MetaCyc, so a group may be only a fragment of its pathway.

- N2-Acetyl-L-ornithine + H2O → Acetate + Ornithine in the cytosol. Acetylornithine deacetylase (EC 3.5.1.16), encoded by WP_048555703.1.
- Carbamoyl phosphate + Ornithine ⇌ L-Citrulline + H+ + Phosphate in the cytosol. Ornithine carbamoyltransferase (EC 2.1.3.3), encoded by WP_048553181.1.
- L-Aspartate + ATP + L-Citrulline → AMP + N(omega)-(L-Arginino)succinate + H+ + Diphosphate in the cytosol. Argininosuccinate synthase (EC 6.3.4.5), encoded by WP_048555377.1.
- N(omega)-(L-Arginino)succinate ⇌ L-Arginine + Fumarate in the cytosol. Argininosuccinate lyase (EC 4.3.2.1), encoded by WP_048553176.1 or WP_048555377.1.
- L-Arginine + H+ → Agmatine + CO2 in the cytosol. Arginine decarboxylase (EC 4.1.1.19), encoded by WP_048554649.1.
- Agmatine + H2O → Putrescine + Urea in the cytosol. Agmatinase (EC 3.5.3.11), no gene assigned.
- 2-Oxoglutarate + Putrescine → 4-Aminobutanal + L-Glutamate in the cytosol. Putrescine Transaminase (EC 2.6.1.82), encoded by WP_048549825.1.
- 4-Aminobutanal + H2O + Nicotinamide adenine dinucleotide → 4-Aminobutanoate + 2 H+ + Nicotinamide adenine dinucleotide - reduced in the cytosol. Aminobutyraldehyde dehydrogenase (EC 1.2.1.3), encoded by WP_048549741.1 or WP_048553834.1 or WP_048556216.1.
- 4-Aminobutanoate + 2-Oxoglutarate → L-Glutamate + Succinic semialdehyde in the cytosol. 4-aminobutyrate transaminase (EC 2.6.1.19), encoded by WP_048549825.1 or WP_048556330.1 or WP_083454609.1 or WP_083454709.1.
- Acetyl-CoA + L-Glutamate → N-Acetyl-L-glutamate + Coenzyme A + H+ in the cytosol. N-acetylglutamate synthase (EC 2.3.1.1), encoded by WP_048553185.1 or WP_048553528.1.
- N-Acetyl-L-glutamate + ATP → N-Acetyl-L-glutamyl 5-phosphate + ADP in the cytosol. Acetylglutamate kinase (EC 2.7.2.8), encoded by WP_048553184.1.
- N-Acetyl-L-glutamate 5-semialdehyde + Nicotinamide adenine dinucleotide phosphate + Phosphate ⇌ N-Acetyl-L-glutamyl 5-phosphate + H+ + Nicotinamide adenine dinucleotide phosphate - reduced in the cytosol. N-acetyl-g-glutamyl-phosphate reductase (EC 1.2.1.38), encoded by WP_048556393.1.
- N2-Acetyl-L-ornithine + 2-Oxoglutarate ⇌ N-Acetyl-L-glutamate 5-semialdehyde + L-Glutamate in the cytosol. Acetylornithine transaminase (EC 2.6.1.11), encoded by WP_048553182.1.
- N-Acetyl-L-glutamate 5-semialdehyde + H2O → Acetate + L-Glutamate 5-semialdehyde in the cytosol. N-acetylornithine deacetylase, encoded by WP_048555703.1.
- L-Glutamate 5-semialdehyde → 1-Pyrroline-5-carboxylate + H+ + H2O in the cytosol. L-glutamate 5-semialdehyde dehydratase (spontaneous), spontaneous (no gene).
- 1-Pyrroline-5-carboxylate + 2 H2O + Nicotinamide adenine dinucleotide → L-Glutamate + H+ + Nicotinamide adenine dinucleotide - reduced in the cytosol. 1-pyrroline-5-carboxylate dehydrogenase (EC 1.5.1.12), encoded by WP_048551035.1.
- ATP + L-Glutamate → ADP + L-Glutamate 5-phosphate in the cytosol. Glutamate 5-kinase (EC 2.7.2.11), encoded by WP_048552049.1.
- L-Glutamate 5-phosphate + H+ + Nicotinamide adenine dinucleotide phosphate - reduced → L-Glutamate 5-semialdehyde + Nicotinamide adenine dinucleotide phosphate + Phosphate in the cytosol. Glutamate-5-semialdehyde dehydrogenase (EC 1.2.1.41), encoded by WP_048552059.1.
- L-Glutamate 5-phosphate + H+ + Nicotinamide adenine dinucleotide - reduced → L-Glutamate 5-semialdehyde + Nicotinamide adenine dinucleotide + Phosphate in the cytosol. Glutamate 5 semialdehyde dehydrogenase (EC 1.2.1.41), encoded by WP_048552059.1.
- 1-Pyrroline-5-carboxylate + 2 H+ + Nicotinamide adenine dinucleotide phosphate - reduced → Nicotinamide adenine dinucleotide phosphate + L-Proline in the cytosol. Pyrroline-5-carboxylate reductase (EC 1.5.1.2), encoded by WP_048549616.1 or WP_048552725.1.
- Flavin adenine dinucleotide oxidized + L-Proline → 1-Pyrroline-5-carboxylate + Flavin adenine dinucleotide reduced + H+ in the cytosol. Proline dehydrogenase (EC 1.5.99.8), encoded by WP_048551033.1.
- 1-Pyrroline-5-carboxylate + 2 H+ + Nicotinamide adenine dinucleotide - reduced → Nicotinamide adenine dinucleotide + L-Proline in the cytosol. Pyrroline-5-carboxylate reductase(nadh) (EC 1.5.99.8), encoded by WP_048552725.1.
- H2O + Nicotinamide adenine dinucleotide + Succinic semialdehyde → 2 H+ + Nicotinamide adenine dinucleotide - reduced + Succinate in the cytosol. Succinate-semialdehyde dehydrogenase (NAD) (EC 1.2.1.24), encoded by WP_048551408.1 or WP_048551424.1 or WP_048555668.1 or (WP_048551601.1 and WP_048554749.1).
- H2O + Nicotinamide adenine dinucleotide phosphate + Succinic semialdehyde → 2 H+ + Nicotinamide adenine dinucleotide phosphate - reduced + Succinate in the cytosol. Succinate-semialdehyde dehydrogenase (NADP) (EC 1.2.1.79), encoded by WP_048549824.1 or WP_048551408.1 or WP_048551601.1 or WP_048554749.1 or WP_048555668.1 or WP_048555710.1 or WP_048555722.1 or (WP_048551601.1 and WP_048554749.1).
- Ornithine → Ammonium + L-Proline in the cytosol. Ornithine cyclodeaminase (EC 4.3.1.12), encoded by WP_048549960.1.
- H2O + L-Prolinylglycine → Glycine + L-Proline in the cytosol. Aminopeptidase (pro-gly), encoded by WP_048549594.1 or WP_083455060.1.
- 2 ATP + L-Glutamine + H2O + Bicarbonate → 2 ADP + Carbamoyl phosphate + L-Glutamate + 2 H+ + Phosphate in the cytosol. Carbamoyl-phosphate synthase (glutamine-hydrolysing) (EC 6.3.5.5), encoded by WP_048551147.1 or WP_048551149.1.

Genes: WP_048549825.1, WP_048556330.1, WP_083454609.1, WP_083454709.1, WP_048549741.1, WP_048553834.1, WP_048556216.1, WP_048553184.1, WP_048553185.1, WP_048553528.1, WP_048555703.1, WP_048553182.1, WP_048556393.1, WP_048549594.1, WP_083455060.1, WP_048554649.1, WP_048553176.1, WP_048555377.1, WP_048551147.1, WP_048551149.1, WP_048552059.1, WP_048552049.1, WP_048553181.1, WP_048549960.1, WP_048551035.1, WP_048549616.1, WP_048552725.1, WP_048551033.1, WP_048551408.1, WP_048551424.1, WP_048555668.1, WP_048551601.1, WP_048554749.1, WP_048549824.1, WP_048555710.1, WP_048555722.1